Glycerophospholipid metabolism in Gordonia jinghuaiqii

Class: Membrane lipid metabolism. Proteins placed by automatic annotation (unreviewed entries).

Member: glycerol-3-phosphate dehydrogenase [NAD(P)(+)] (EC 1.1.1.94); glycerol-3-phosphate dehydrogenase (NAD(+)) (EC 1.1.1.8). Genes: gpsA (H1R19_15580, A0A7D7QYH3)
  sn-glycerol 3-phosphate + NAD(+) = dihydroxyacetone phosphate + NADH + H(+) [RHEA:11092]
  sn-glycerol 3-phosphate + NADP(+) = dihydroxyacetone phosphate + NADPH + H(+) [RHEA:11096]
